Citrate cycle (TCA cycle) - Staphylococcus muscae
KEGG pathway smus00020
Organism: Staphylococcus muscae (Prokaryotes > Bacteria > Bacilli > Staphylococcus)
Genes are placed on KEGG's reference pathway by orthology. The organism may not use every step.
Only part of this genome's gene assignments is listed here.
Class: Metabolism > Carbohydrate metabolism

The citrate cycle (TCA cycle, Krebs cycle) is an important aerobic pathway for the final steps of the oxidation of carbohydrates and fatty acids. The cycle starts with acetyl-CoA, the activated form of acetate, derived from glycolysis and pyruvate oxidation for carbohydrates and from beta oxidation of fatty acids. The two-carbon acetyl group in acetyl-CoA is transferred to the four-carbon compound of oxaloacetate to form the six-carbon compound of citrate. In a series of reactions two carbons in citrate are oxidized to CO2 and the reaction pathway supplies NADH for use in the oxidative phosphorylation and other metabolic processes. The pathway also supplies important precursor metabolites including 2-oxoglutarate. At the end of the cycle the remaining four-carbon part is transformed back to oxaloacetate. According to the genome sequence data, many organisms seem to lack genes for the full cycle, but contain genes for specific segments.

## Citrate cycle, second carbon oxidation, 2-oxoglutarate => oxaloacetate (module M00011, complete in this genome)
Step 1: 2-Oxoglutarate + Enzyme N6-(lipoyl)lysine => [Dihydrolipoyllysine-residue succinyltransferase] S-succinyldihydrolipoyllysine. 2-Oxoglutarate + Thiamin diphosphate <=> 3-Carboxy-1-hydroxypropyl-ThPP + CO2 (R00621, EC 1.2.4.2). Catalysed by 2-oxoglutarate dehydrogenase E1 component: C7J88_02850. Then: 3-Carboxy-1-hydroxypropyl-ThPP + Enzyme N6-(lipoyl)lysine <=> [Dihydrolipoyllysine-residue succinyltransferase] S-succinyldihydrolipoyllysine + Thiamin diphosphate (R03316, EC 1.2.4.2). Catalysed by 2-oxoglutarate dehydrogenase E1 component: C7J88_02850. Alternatively: 2-Oxoglutarate + Enzyme N6-(lipoyl)lysine <=> [Dihydrolipoyllysine-residue succinyltransferase] S-succinyldihydrolipoyllysine + CO2 (R01700, EC 1.2.4.2). Catalysed by 2-oxoglutarate dehydrogenase E1 component: C7J88_02850.
Step 2: [Dihydrolipoyllysine-residue succinyltransferase] S-succinyldihydrolipoyllysine <=> Succinyl-CoA + Enzyme N6-(dihydrolipoyl)lysine. Succinyl-CoA + Enzyme N6-(dihydrolipoyl)lysine <=> CoA + [Dihydrolipoyllysine-residue succinyltransferase] S-succinyldihydrolipoyllysine (R02570, EC 2.3.1.61). Catalysed by 2-oxoglutarate dehydrogenase E2 component (dihydrolipoamide succinyltransferase): sucB (C7J88_02855).
Step 3: Enzyme N6-(dihydrolipoyl)lysine <=> Enzyme N6-(lipoyl)lysine. Enzyme N6-(dihydrolipoyl)lysine + NAD+ <=> Enzyme N6-(lipoyl)lysine + NADH + H+ (R07618, EC 1.8.1.4). Catalysed by dihydrolipoyl dehydrogenase: lpdA (C7J88_00340), lpdA (C7J88_02420).
Alternative to steps 1-2: 2-Oxoglutarate <=> Succinyl-CoA. 2 Reduced ferredoxin + Succinyl-CoA + CO2 + 2 H+ <=> 2 Oxidized ferredoxin + 2-Oxoglutarate + CoA (R01197, EC 1.2.7.11, 1.2.7.3). Catalysed by 2-oxoglutarate/2-oxoacid ferredoxin oxidoreductase subunit alpha: C7J88_01330; 2-oxoglutarate/2-oxoacid ferredoxin oxidoreductase subunit beta: C7J88_01335.
Step 4: Succinyl-CoA <=> Succinate. ATP + Succinate + CoA <=> ADP + Orthophosphate + Succinyl-CoA (R00405, EC 6.2.1.5). Catalysed by succinyl-CoA synthetase alpha subunit: C7J88_01110; succinyl-CoA synthetase beta subunit: C7J88_01105.
Step 5: Succinate <=> Fumarate. Quinone + Succinate <=> Hydroquinone + Fumarate (R02164, EC 1.3.5.1). Catalysed by succinate dehydrogenase flavoprotein subunit: C7J88_00560; succinate dehydrogenase iron-sulfur subunit: C7J88_00565.
Step 6: Fumarate <=> (S)-Malate. (S)-Malate <=> Fumarate + H2O (R01082, EC 4.2.1.2). Catalysed by fumarate hydratase, class II: fumC (C7J88_03800).
Step 7: (S)-Malate => Oxaloacetate. (S)-Malate + NAD+ <=> Oxaloacetate + NADH + H+ (R00342, EC 1.1.1.37). Catalysed by malate dehydrogenase: mdh (C7J88_08890). Alternatively: (S)-Malate + Quinone <=> Oxaloacetate + Hydroquinone (R00361, EC 1.1.5.4). Catalysed by malate dehydrogenase (quinone): mqo (C7J88_06000), mqo (C7J88_07680).

## Citrate cycle, first carbon oxidation, oxaloacetate => 2-oxoglutarate (module M00010, complete in this genome)
Step 1: Oxaloacetate + Acetyl-CoA <=> Citrate. Citrate + CoA <=> Acetyl-CoA + H2O + Oxaloacetate (R00351, EC 2.3.3.5). Catalysed by 2-methylcitrate synthase: C7J88_01530.
Step 2: Citrate <=> Isocitrate. Citrate <=> cis-Aconitate + H2O (R01325, EC 4.2.1.3). Catalysed by aconitate hydratase A / 2-methylisocitrate dehydratase: acnA (C7J88_03055). Then: Isocitrate <=> cis-Aconitate + H2O (R01900, EC 4.2.1.3). Catalysed by aconitate hydratase A / 2-methylisocitrate dehydratase: acnA. Alternatively: Citrate <=> Isocitrate (R01324, EC 4.2.1.3). Catalysed by aconitate hydratase A / 2-methylisocitrate dehydratase: acnA.
Step 3: Isocitrate => 2-Oxoglutarate. Isocitrate + NADP+ <=> Oxalosuccinate + NADPH + H+ (R01899, EC 1.1.1.42). Catalysed by isocitrate dehydrogenase: C7J88_01535. Then: Oxalosuccinate <=> 2-Oxoglutarate + CO2 (R00268, EC 1.1.1.42). Catalysed by isocitrate dehydrogenase: C7J88_01535. Alternatively: Isocitrate + NADP+ <=> 2-Oxoglutarate + CO2 + NADPH + H+ (R00267, EC 1.1.1.42). Catalysed by isocitrate dehydrogenase: C7J88_01535.

## Pyruvate oxidation, pyruvate => acetyl-CoA (module M00307, complete in this genome)
Step 1: Pyruvate + Thiamin diphosphate => 2-(alpha-Hydroxyethyl)thiamine diphosphate. Pyruvate + Thiamin diphosphate <=> 2-(alpha-Hydroxyethyl)thiamine diphosphate + CO2 (R00014, EC 1.2.4.1). Catalysed by pyruvate dehydrogenase E1 component subunit alpha: pdhA (C7J88_00325); pyruvate dehydrogenase E1 component subunit beta: C7J88_00330.
Step 2: 2-(alpha-Hydroxyethyl)thiamine diphosphate + Enzyme N6-(lipoyl)lysine <=> [Dihydrolipoyllysine-residue acetyltransferase] S-acetyldihydrolipoyllysine + Thiamin diphosphate (R03270, EC 1.2.4.1). Catalysed by pyruvate dehydrogenase E1 component subunit alpha: pdhA; pyruvate dehydrogenase E1 component subunit beta: C7J88_00330.
Step 3: [Dihydrolipoyllysine-residue acetyltransferase] S-acetyldihydrolipoyllysine <=> Acetyl-CoA + Enzyme N6-(dihydrolipoyl)lysine. Acetyl-CoA + Enzyme N6-(dihydrolipoyl)lysine <=> CoA + [Dihydrolipoyllysine-residue acetyltransferase] S-acetyldihydrolipoyllysine (R02569, EC 2.3.1.12). Catalysed by pyruvate dehydrogenase E2 component (dihydrolipoyllysine-residue acetyltransferase): C7J88_00335.
Alternative to steps 1-3: Pyruvate => Acetyl-CoA. Pyruvate + CoA + NAD+ <=> Acetyl-CoA + CO2 + NADH + H+ (R00209, EC 1.2.1.104). Catalysed by pyruvate dehydrogenase E1 component subunit alpha: pdhA; pyruvate dehydrogenase E1 component subunit beta: C7J88_00330; dihydrolipoyl dehydrogenase: lpdA; pyruvate dehydrogenase E2 component (dihydrolipoyllysine-residue acetyltransferase): C7J88_00335. Alternatively: 2 Reduced ferredoxin + Acetyl-CoA + CO2 + 2 H+ <=> 2 Oxidized ferredoxin + Pyruvate + CoA (R01196, EC 1.2.7.11). Catalysed by 2-oxoglutarate/2-oxoacid ferredoxin oxidoreductase subunit alpha: C7J88_01330; 2-oxoglutarate/2-oxoacid ferredoxin oxidoreductase subunit beta: C7J88_01335.
Step 4: Enzyme N6-(dihydrolipoyl)lysine <=> Enzyme N6-(lipoyl)lysine. Reaction R07618 (lpdA), as in step 3 of module M00011.

## Further reactions
Oxaloacetate => Phosphoenolpyruvate. ATP + Oxaloacetate <=> ADP + Phosphoenolpyruvate + CO2 (R00341, EC 4.1.1.49). Catalysed by phosphoenolpyruvate carboxykinase (ATP): pckA (C7J88_03580).
Pyruvate => Oxaloacetate. ATP + Pyruvate + HCO3- <=> ADP + Orthophosphate + Oxaloacetate (R00344, EC 6.4.1.1). Catalysed by pyruvate carboxylase: C7J88_00430.

## Modules complete in this genome
Citrate cycle, first carbon oxidation, oxaloacetate => 2-oxoglutarate (M00010)
Citrate cycle, second carbon oxidation, 2-oxoglutarate => oxaloacetate (M00011)
Gluconeogenesis, oxaloacetate => fructose-6P (M00003)
Pyruvate oxidation, pyruvate => acetyl-CoA (M00307)
